Poly-(R)-3-hydroxybutanoate biosynthesis in Candidatus Defluviicoccus seviourii

Class: Biopolymer metabolism. Proteins placed by automatic annotation (unreviewed entries).

Other members. Genes: DF3PA_30018 (A0A564WE95), phaC (DF3PA_30019, A0A564WES8)
